Tetrahydrofolate biosynthesis in Polynucleobacter brandtiae

Class: Cofactor biosynthesis. Proteins placed by automatic annotation (unreviewed entries).

Sub-pathway: 7,8-dihydrofolate from 2-amino-4-hydroxy-6-hydroxymethyl-7,8-dihydropteridine diphosphate and 4-aminobenzoate
Step 2 of 2: tetrahydrofolate synthase (EC 6.3.2.17); dihydrofolate synthase (EC 6.3.2.12). Genes: B0G85_0218 (A0A2M8VY88)
  (6S)-5,6,7,8-tetrahydrofolyl-(gamma-L-Glu)(n) + L-glutamate + ATP = (6S)-5,6,7,8-tetrahydrofolyl-(gamma-L-Glu)(n+1) + ADP + phosphate + H(+) [RHEA:10580]
  7,8-dihydropteroate + L-glutamate + ATP = 7,8-dihydrofolate + ADP + phosphate + H(+) [RHEA:23584]
  10-formyltetrahydrofolyl-(gamma-L-Glu)(n) + L-glutamate + ATP = 10-formyltetrahydrofolyl-(gamma-L-Glu)(n+1) + ADP + phosphate + H(+) [RHEA:51904]
  (6R)-5,10-methylenetetrahydrofolyl-(gamma-L-Glu)(n) + L-glutamate + ATP = (6R)-5,10-methylenetetrahydrofolyl-(gamma-L-Glu)(n+1) + ADP + phosphate + H(+) [RHEA:51912]

Sub-pathway: 5,6,7,8-tetrahydrofolate from 7,8-dihydrofolate
Step 1 of 1: dihydrofolate reductase (EC 1.5.1.3). Genes: B0G85_0616 (A0A2M8VZD2)
  (6S)-5,6,7,8-tetrahydrofolate + NADP(+) = 7,8-dihydrofolate + NADPH + H(+) [RHEA:15009]

Not placed at a step:
Other members. Genes: B0G85_1336 (A0A2M8VPZ7)
